Tetrahydrofolate interconversion in Moniliophthora roreri MCA 2997

Class: One-carbon metabolism. Proteins placed by automatic annotation (unreviewed entries).

Member: glycine hydroxymethyltransferase (EC 2.1.2.1). Genes: Moror_7089 (V2XAU1)
  (6R)-5,10-methylene-5,6,7,8-tetrahydrofolate + glycine + H2O = (6S)-5,6,7,8-tetrahydrofolate + L-serine [RHEA:15481]
Member: formate--tetrahydrofolate ligase (EC 6.3.4.3). Genes: Moror_6556 (V2XCQ8)
  (6S)-5,6,7,8-tetrahydrofolate + formate + ATP = (6R)-10-formyltetrahydrofolate + ADP + phosphate [RHEA:20221]
Other members. Genes: Moror_1385 (V2XTY8), Moror_17235 (V2XY75)
